Alanine and Aspartate Metabolism in Litoreibacter albidus DSM 26922
Subsystem of EMBL GEMs Litoreibacter albidus DSM 26922, a genome-scale metabolic model of Litoreibacter albidus DSM 26922. It holds 4 reactions and 11 genes.
The model file names no subsystems; reactions are grouped by the subsystem or pathway that their identifiers have in BiGG, VMH, KEGG or MetaCyc, so a group may be only a fragment of its pathway.

1. Alanine racemase (ALAR), EC 5.1.1.1
   L-Alanine <-> D-Alanine  (cytosol)
   Genes: WP_089947084.1

2. L-alanine transaminase (ALATA_L), EC 2.6.1.2
   2-Oxoglutarate + L-Alanine <-> L-Glutamate + Pyruvate  (cytosol)
   Genes: WP_089946755.1 or WP_089949105.1

3. Aspartate transaminase (ASPTA), EC 2.6.1.1
   2-Oxoglutarate + L-Aspartate <-> L-Glutamate + Oxaloacetate  (cytosol)
   Genes: WP_089945160.1 or WP_089945400.1 or WP_089946214.1 or WP_089946529.1 or WP_089946787.1 or WP_089947034.1 or WP_089947583.1

4. E L-alanine-alpha-keto acid aminotransferase (ASPTA6), EC 2.6.1.12
   L-Alanine + Oxaloacetate <-> L-Aspartate + Pyruvate  (cytosol)
   Genes: WP_089944679.1